Organism: Glycine max
Source: PlantRegMap
Method: promoter motif matches that lie in conserved elements or pass the FunTFBS conservation filter

Targets with a functional binding site (FunTFBS) (10):
Glyma.02G184200 Glyma.03G176100 Glyma.03G259900 Glyma.06G055900 Glyma.08G032900 Glyma.09G157800 Glyma.09G169700 Glyma.13G041600 Glyma.14G042600 Glyma.17G205200

Targets with a motif in a conserved element (149):
Glyma.10G008600, Glyma.17G073400, Glyma.10G242900, Glyma.12G074900, Glyma.01G152400, Glyma.11G072000, Glyma.07G162600, Glyma.09G072100, Glyma.11G243900, Glyma.06G055500, Glyma.16G086200, Glyma.14G117400, Glyma.03G229000, Glyma.09G084400, Glyma.19G252600, Glyma.15G107700, Glyma.11G207200, Glyma.13G340600, Glyma.20G188800, Glyma.03G102300, Glyma.08G170400, Glyma.U013500, Glyma.08G083700, Glyma.04G036500, Glyma.03G163200,
Glyma.07G019800, Glyma.04G163600, Glyma.17G056900, Glyma.08G364200, Glyma.10G064900, Glyma.06G258800, Glyma.02G106800, Glyma.05G218500, Glyma.18G010700, Glyma.03G214200, Glyma.17G039300, Glyma.U017800, Glyma.07G138700, Glyma.02G012700, Glyma.07G246400, Glyma.18G037400, Glyma.05G179000, Glyma.16G185900, Glyma.02G121100, Glyma.06G305900, Glyma.10G080600, Glyma.04G047900, Glyma.13G204300, Glyma.11G214300, Glyma.13G227300,
Glyma.15G008300, Glyma.12G232800, Glyma.17G207800, Glyma.07G250100, Glyma.01G063500, Glyma.09G138100, Glyma.03G081400, Glyma.15G084200, Glyma.01G065700, Glyma.08G054900, Glyma.12G094100, Glyma.03G175800, Glyma.16G106600, Glyma.U039000, Glyma.13G066700, Glyma.07G224300, Glyma.08G132700, Glyma.11G162800, Glyma.04G231400, Glyma.06G252400, Glyma.04G035700, Glyma.09G233400, Glyma.16G102100, Glyma.13G249600, Glyma.18G252900,
Glyma.07G120700, Glyma.05G023900, Glyma.04G133300, Glyma.01G083000, Glyma.07G236500, Glyma.12G003400, Glyma.12G212300, Glyma.19G044300, Glyma.18G158000, Glyma.14G138900, Glyma.19G131800, Glyma.15G178500, Glyma.18G102700, Glyma.06G041800, Glyma.14G011100, Glyma.16G161500, Glyma.02G011600, Glyma.13G191200, Glyma.01G173300, Glyma.16G190100, Glyma.03G179700, Glyma.19G152300, Glyma.01G098800, Glyma.19G084700, Glyma.10G069100,
Glyma.14G179600, Glyma.10G084200, Glyma.16G164500, Glyma.02G302800, Glyma.15G044000, Glyma.11G246200, Glyma.12G197600, Glyma.16G158500, Glyma.04G132100, Glyma.05G113400, Glyma.06G185300, Glyma.11G018100, Glyma.01G069000, Glyma.16G092000, Glyma.12G158900, Glyma.01G020100, Glyma.09G110800, Glyma.01G230000, Glyma.04G032500, Glyma.17G186200, Glyma.09G153700, Glyma.09G088700, Glyma.07G182800, Glyma.15G120500, Glyma.17G079500,
Glyma.10G281600, Glyma.08G260500, Glyma.02G258700, Glyma.01G077800, Glyma.11G191000, Glyma.08G006200, Glyma.20G185200, Glyma.17G138300, Glyma.06G056000, Glyma.03G177800, Glyma.09G202300, Glyma.06G287900, Glyma.15G226200, Glyma.19G121900, Glyma.15G077700, Glyma.15G223700, Glyma.13G209500, Glyma.06G133800, Glyma.15G256500, Glyma.04G015700, Glyma.07G157000, Glyma.20G015700, Glyma.09G130300, Glyma.18G242900

Regulon: Glyma.12G179000 targets
